Organism: Pantoea alhagi. Proteins placed by automatic annotation (unreviewed entries).

Sub-pathway: glutaryl-CoA from L-lysine
Step 6 of 6: dihydrolipoyllysine-residue succinyltransferase (EC 2.3.1.61). Genes: B1H58_01085 (A0A1W6B0Y2)
  N(6)-[(R)-dihydrolipoyl]-L-lysyl-[protein] + succinyl-CoA = N(6)-[(R)-S(8)-succinyldihydrolipoyl]-L-lysyl-[protein] + CoA [RHEA:15213]

Pathway: L-lysine degradation via saccharopine pathway (amino-acid degradation) in Pantoea alhagi.
